Pecam1
Organism: Rattus norvegicus (translated from human by orthology)
Identifier: A0A8I6GHL3

Regulation collected from pathway and interaction resources:
- Fer (Tyrosine-protein kinase Fer) activates Pecam1 [SIGNOR, Sparser, dbPTM, iPTMnet, phosphoELM; PMID 16731527, 9624175, 12972546, 33117780, 15592455, 18083107, 18088087, 19342684, 19690332, 9298995]
- Fyn acts on Pecam1 [HPRD, PhosphoPoint, PhosphoSite, Reactome, SPIKE, iPTMnet; PMID 10858437, 11927609, 12535670, 15201144, 18182571, 28974577, 9312087, 16713569]
- Pecam1 acts on Pecam1 [Baccin2019, CellChatDB, Cellinker, HINT, HPRD; PMID 16357318, 32589946, 10425179, 26702061, 27958302, 10350061]
- Src (Proto-oncogene tyrosine-protein kinase Src) activates Pecam1 [BioGRID, HINT, HPRD, PhosphoPoint, REACH, Reactome, Wang; PMID 10858437, 12775720, 10801826, 9162084, 22806890]
- A6JCB2 activates Pecam1 [SIGNOR, iPTMnet, phosphoELM; PMID 16731527, 9624175, 12972546]
- Cd38 (ADP-ribosyl cyclase/cyclic ADP-ribose hydrolase 1) acts on Pecam1 [Baccin2019, CellPhoneDB, HPRD, connectomeDB2020; PMID 23308177, 9551996, 26407101]
- Lck activates Pecam1 [HPRD, PhosphoPoint, PhosphoSite, Reactome, SIGNOR, iPTMnet, phosphoELM; PMID 9624175, 12207897, 26956486]
- Hck (Tyrosine-protein kinase HCK) acts on Pecam1 [HPRD, NetworKIN, PhosphoPoint; PMID 10858437, 17570479]
- Lyn (Tyrosine-protein kinase Lyn) acts on Pecam1 [HPRD, NetworKIN, PhosphoPoint, Reactome; PMID 10858437, 17570479]
- Ptpn6 acts on Pecam1 [HINT, HPRD, HPRD-phos, Lit-BM-17; PMID 10350061, 9774457]
- A0A8I5ZYG5 acts on Pecam1 [CellTalkDB, Cellinker, EMBRACE, Fantom5, HPRD, Ramilowski2015, connectomeDB2020, iTALK; PMID 16357318]
- A0A8J8XNH3 acts on Pecam1 [HPRD, PhosphoPoint, Reactome; PMID 10858437]
- Csk (Tyrosine-protein kinase CSK) activates Pecam1 [HPRD, PhosphoPoint, SIGNOR, iPTMnet; PMID 9624175]
- Foxm1 acts on Pecam1 [SPIKE; PMID 15817462]
- Mmp2 (72 kDa type IV collagenase) acts on Pecam1 [CellTalkDB; PMID 30793207]
- Prkce acts on Pecam1 [HPRD, PhosphoPoint; PMID 10801826]
- Signalling regulators without a cited paper, each activates Pecam1: Atp5pf, ENSRNOG00000066253, Kdr [Wang]
- Gata1 (Erythroid transcription factor) induces transcription of Pecam1 [ExTRI, NTNU.Curated; PMID 8955189, 9028949]
- A0A0G2JSI8 regulates transcription of Pecam1 [HTRIdb; PMID 20610535]
- Egr1 induces transcription of Pecam1 [ExTRI, NTNU.Curated, RegNetwork, TRED, DoRothEA confidence D; PMID 8955189]
- Ets1 induces transcription of Pecam1 [ARACNe-GTEx, NTNU.Curated, RegNetwork, TRED, DoRothEA confidence D; PMID 8955189]
- Gata2 (Endothelial transcription factor GATA-2) induces transcription of Pecam1 [DoRothEA-A, ENCODE-proximal, ExTRI, HTRI, HTRIdb, NTNU.Curated, TRRUST, DoRothEA confidence A; PMID 9028949]
- Ikzf1 induces transcription of Pecam1 [ExTRI, NTNU.Curated; PMID 8955189]
- Pou2f1 induces transcription of Pecam1 [NTNU.Curated; PMID 12144930]
- Sp1 (Transcription factor Sp1) induces transcription of Pecam1 [NTNU.Curated; PMID 8955189]
- Tfap2a induces transcription of Pecam1 [ExTRI, NTNU.Curated, RegNetwork, TRED, DoRothEA confidence D; PMID 8955189]
- Yy1 induces transcription of Pecam1 [ExTRI, NTNU.Curated; PMID 8955189]
- Transcription factors without a cited paper, each regulates transcription of Pecam1: Foxm1 [TFe, DoRothEA confidence A]
- Binding partners, no direction known: A0A8I6GI01 [HINT, HPRD, IntAct, Lit-BM-17; PMID 10350061, 10704309, 9054388, 9312087, 9774457, 10801826]; Ctnnb1 [HPRD, KEGG, Lit-BM-17, Wang; PMID 10801826, 25241761]; Inpp5d [HPRD, Lit-BM-17; PMID 10350061]; Jup [HPRD, IntAct; PMID 10801826]; Plcg1 [HPRD, Lit-BM-17; PMID 10350061]; Xrcc6 [HPRD, SPIKE; PMID 16169070]